# Carubv10020399m.g targets (part 2 of 5)

Organism: Capsella rubella
Source: PlantRegMap
Method: promoter scan with the factor's binding motif, no further support

Genes with the motif in their promoter, continued:
Carubv10005548m.g, Carubv10005551m.g, Carubv10005553m.g, Carubv10005559m.g, Carubv10005566m.g, Carubv10005567m.g, Carubv10005578m.g, Carubv10005583m.g, Carubv10005590m.g, Carubv10005591m.g, Carubv10005599m.g, Carubv10005601m.g, Carubv10005606m.g, Carubv10005610m.g, Carubv10005611m.g, Carubv10005615m.g, Carubv10005616m.g, Carubv10005617m.g, Carubv10005621m.g, Carubv10005622m.g, Carubv10005623m.g, Carubv10005625m.g, Carubv10005630m.g, Carubv10005631m.g, Carubv10005644m.g,
Carubv10005646m.g, Carubv10005647m.g, Carubv10005651m.g, Carubv10005658m.g, Carubv10005662m.g, Carubv10005683m.g, Carubv10005687m.g, Carubv10005690m.g, Carubv10005697m.g, Carubv10005699m.g, Carubv10005705m.g, Carubv10005711m.g, Carubv10005715m.g, Carubv10005716m.g, Carubv10005719m.g, Carubv10005722m.g, Carubv10005726m.g, Carubv10005728m.g, Carubv10005729m.g, Carubv10005737m.g, Carubv10005738m.g, Carubv10005740m.g, Carubv10005744m.g, Carubv10005745m.g, Carubv10005752m.g,
Carubv10005762m.g, Carubv10005770m.g, Carubv10005771m.g, Carubv10005775m.g, Carubv10005780m.g, Carubv10005781m.g, Carubv10005788m.g, Carubv10005796m.g, Carubv10005797m.g, Carubv10005798m.g, Carubv10005799m.g, Carubv10005802m.g, Carubv10005807m.g, Carubv10005812m.g, Carubv10005817m.g, Carubv10005819m.g, Carubv10005828m.g, Carubv10005832m.g, Carubv10005837m.g, Carubv10005842m.g, Carubv10005843m.g, Carubv10005850m.g, Carubv10005853m.g, Carubv10005854m.g, Carubv10005859m.g,
Carubv10005861m.g, Carubv10005869m.g, Carubv10005877m.g, Carubv10005878m.g, Carubv10005888m.g, Carubv10005889m.g, Carubv10005893m.g, Carubv10005894m.g, Carubv10005898m.g, Carubv10005906m.g, Carubv10005910m.g, Carubv10005911m.g, Carubv10005913m.g, Carubv10005914m.g, Carubv10005918m.g, Carubv10005920m.g, Carubv10005935m.g, Carubv10005937m.g, Carubv10005939m.g, Carubv10005941m.g, Carubv10005954m.g, Carubv10005958m.g, Carubv10005960m.g, Carubv10005966m.g, Carubv10005967m.g,
Carubv10005969m.g, Carubv10005973m.g, Carubv10005978m.g, Carubv10005979m.g, Carubv10005981m.g, Carubv10005983m.g, Carubv10005985m.g, Carubv10005986m.g, Carubv10005988m.g, Carubv10005994m.g, Carubv10005998m.g, Carubv10006002m.g, Carubv10006007m.g, Carubv10006012m.g, Carubv10006025m.g, Carubv10006026m.g, Carubv10006031m.g, Carubv10006038m.g, Carubv10006039m.g, Carubv10006041m.g, Carubv10006042m.g, Carubv10006048m.g, Carubv10006054m.g, Carubv10006056m.g, Carubv10006057m.g,
Carubv10006065m.g, Carubv10006066m.g, Carubv10006067m.g, Carubv10006068m.g, Carubv10006069m.g, Carubv10006072m.g, Carubv10006079m.g, Carubv10006084m.g, Carubv10006094m.g, Carubv10006098m.g, Carubv10006102m.g, Carubv10006106m.g, Carubv10006110m.g, Carubv10006124m.g, Carubv10006132m.g, Carubv10006133m.g, Carubv10006149m.g, Carubv10006152m.g, Carubv10006156m.g, Carubv10006166m.g, Carubv10006172m.g, Carubv10006179m.g, Carubv10006182m.g, Carubv10006186m.g, Carubv10006195m.g,
Carubv10006197m.g, Carubv10006201m.g, Carubv10006223m.g, Carubv10006225m.g, Carubv10006228m.g, Carubv10006231m.g, Carubv10006236m.g, Carubv10006249m.g, Carubv10006251m.g, Carubv10006253m.g, Carubv10006254m.g, Carubv10006256m.g, Carubv10006257m.g, Carubv10006259m.g, Carubv10006263m.g, Carubv10006264m.g, Carubv10006269m.g, Carubv10006270m.g, Carubv10006275m.g, Carubv10006283m.g, Carubv10006294m.g, Carubv10006296m.g, Carubv10006300m.g, Carubv10006302m.g, Carubv10006307m.g,
Carubv10006308m.g, Carubv10006314m.g, Carubv10006316m.g, Carubv10006317m.g, Carubv10006319m.g, Carubv10006321m.g, Carubv10006324m.g, Carubv10006325m.g, Carubv10006327m.g, Carubv10006334m.g, Carubv10006338m.g, Carubv10006344m.g, Carubv10006348m.g, Carubv10006349m.g, Carubv10006350m.g, Carubv10006352m.g, Carubv10006353m.g, Carubv10006354m.g, Carubv10006355m.g, Carubv10006357m.g, Carubv10006367m.g, Carubv10006369m.g, Carubv10006371m.g, Carubv10006376m.g, Carubv10006378m.g,
Carubv10006379m.g, Carubv10006380m.g, Carubv10006387m.g, Carubv10006388m.g, Carubv10006390m.g, Carubv10006410m.g, Carubv10006411m.g, Carubv10006416m.g, Carubv10006417m.g, Carubv10006419m.g, Carubv10006420m.g, Carubv10006421m.g, Carubv10006426m.g, Carubv10006434m.g, Carubv10006436m.g, Carubv10006454m.g, Carubv10006456m.g, Carubv10006461m.g, Carubv10006471m.g, Carubv10006473m.g, Carubv10006476m.g, Carubv10006488m.g, Carubv10006490m.g, Carubv10006495m.g, Carubv10006503m.g,
Carubv10006517m.g, Carubv10006518m.g, Carubv10006523m.g, Carubv10006524m.g, Carubv10006527m.g, Carubv10006533m.g, Carubv10006535m.g, Carubv10006544m.g, Carubv10006553m.g, Carubv10006559m.g, Carubv10006561m.g, Carubv10006570m.g, Carubv10006571m.g, Carubv10006572m.g, Carubv10006575m.g, Carubv10006577m.g, Carubv10006579m.g, Carubv10006588m.g, Carubv10006589m.g, Carubv10006593m.g, Carubv10006599m.g, Carubv10006600m.g, Carubv10006606m.g, Carubv10006619m.g, Carubv10006622m.g,
Carubv10006624m.g, Carubv10006629m.g, Carubv10006640m.g, Carubv10006645m.g, Carubv10006648m.g, Carubv10006649m.g, Carubv10006664m.g, Carubv10006665m.g, Carubv10006666m.g, Carubv10006669m.g, Carubv10006674m.g, Carubv10006686m.g, Carubv10006687m.g, Carubv10006690m.g, Carubv10006694m.g, Carubv10006695m.g, Carubv10006711m.g, Carubv10006713m.g, Carubv10006721m.g, Carubv10006722m.g, Carubv10006726m.g, Carubv10006728m.g, Carubv10006734m.g, Carubv10006736m.g, Carubv10006739m.g,
Carubv10006747m.g, Carubv10006752m.g, Carubv10006753m.g, Carubv10006758m.g, Carubv10006760m.g, Carubv10006762m.g, Carubv10006767m.g, Carubv10006773m.g, Carubv10006777m.g, Carubv10006778m.g, Carubv10006782m.g, Carubv10006793m.g, Carubv10006795m.g, Carubv10006799m.g, Carubv10006804m.g, Carubv10006810m.g, Carubv10006820m.g, Carubv10006826m.g, Carubv10006837m.g, Carubv10006847m.g, Carubv10006848m.g, Carubv10006852m.g, Carubv10006855m.g, Carubv10006856m.g, Carubv10006867m.g,
Carubv10006869m.g, Carubv10006880m.g, Carubv10006886m.g, Carubv10006888m.g, Carubv10006890m.g, Carubv10006897m.g, Carubv10006912m.g, Carubv10006914m.g, Carubv10006915m.g, Carubv10006919m.g, Carubv10006924m.g, Carubv10006930m.g, Carubv10006939m.g, Carubv10006940m.g, Carubv10006952m.g, Carubv10006954m.g, Carubv10006955m.g, Carubv10006960m.g, Carubv10006961m.g, Carubv10006963m.g, Carubv10006972m.g, Carubv10006978m.g, Carubv10006983m.g, Carubv10006989m.g, Carubv10006998m.g,
Carubv10006999m.g, Carubv10007000m.g, Carubv10007010m.g, Carubv10007012m.g, Carubv10007014m.g, Carubv10007015m.g, Carubv10007016m.g, Carubv10007017m.g, Carubv10007023m.g, Carubv10007028m.g, Carubv10007030m.g, Carubv10007034m.g, Carubv10007036m.g, Carubv10007038m.g, Carubv10007043m.g, Carubv10007046m.g, Carubv10007051m.g, Carubv10007053m.g, Carubv10007056m.g, Carubv10007061m.g, Carubv10007062m.g, Carubv10007063m.g, Carubv10007068m.g, Carubv10007070m.g, Carubv10007076m.g,
Carubv10007079m.g, Carubv10007081m.g, Carubv10007082m.g, Carubv10007083m.g, Carubv10007088m.g, Carubv10007089m.g, Carubv10007090m.g, Carubv10007099m.g, Carubv10007102m.g, Carubv10007104m.g, Carubv10007112m.g, Carubv10007115m.g, Carubv10007122m.g, Carubv10007126m.g, Carubv10007132m.g, Carubv10007135m.g, Carubv10007138m.g, Carubv10007140m.g, Carubv10007141m.g, Carubv10007142m.g, Carubv10007162m.g, Carubv10007165m.g, Carubv10007167m.g, Carubv10007180m.g, Carubv10007183m.g,
Carubv10007188m.g, Carubv10007209m.g, Carubv10007214m.g, Carubv10007224m.g, Carubv10007232m.g, Carubv10007234m.g, Carubv10007235m.g, Carubv10007238m.g, Carubv10007239m.g, Carubv10007241m.g, Carubv10007244m.g, Carubv10007259m.g, Carubv10007283m.g, Carubv10007286m.g, Carubv10007292m.g, Carubv10007296m.g, Carubv10007297m.g, Carubv10007298m.g, Carubv10007307m.g, Carubv10007308m.g, Carubv10007314m.g, Carubv10007318m.g, Carubv10007321m.g, Carubv10007322m.g, Carubv10007323m.g,
Carubv10007329m.g, Carubv10007330m.g, Carubv10007341m.g, Carubv10007347m.g, Carubv10007348m.g, Carubv10007351m.g, Carubv10007353m.g, Carubv10007354m.g, Carubv10007359m.g, Carubv10007366m.g, Carubv10007367m.g, Carubv10007370m.g, Carubv10007372m.g, Carubv10007375m.g, Carubv10007378m.g, Carubv10007382m.g, Carubv10007390m.g, Carubv10007391m.g, Carubv10007394m.g, Carubv10007399m.g, Carubv10007404m.g, Carubv10007405m.g, Carubv10007407m.g, Carubv10007413m.g, Carubv10007423m.g,
Carubv10007425m.g, Carubv10007429m.g, Carubv10007430m.g, Carubv10007447m.g, Carubv10007448m.g, Carubv10007449m.g, Carubv10007460m.g, Carubv10007462m.g, Carubv10007464m.g, Carubv10007476m.g, Carubv10007481m.g, Carubv10007486m.g, Carubv10007488m.g, Carubv10007491m.g, Carubv10007506m.g, Carubv10007511m.g, Carubv10007523m.g, Carubv10007524m.g, Carubv10007527m.g, Carubv10007530m.g, Carubv10007533m.g, Carubv10007534m.g, Carubv10007541m.g, Carubv10007547m.g, Carubv10007555m.g,
Carubv10007558m.g, Carubv10007571m.g, Carubv10007577m.g, Carubv10007578m.g, Carubv10007581m.g, Carubv10007586m.g, Carubv10007590m.g, Carubv10007592m.g, Carubv10007593m.g, Carubv10007594m.g, Carubv10007596m.g, Carubv10007597m.g, Carubv10007611m.g, Carubv10007613m.g, Carubv10007614m.g, Carubv10007616m.g, Carubv10007623m.g, Carubv10007629m.g, Carubv10007631m.g, Carubv10007632m.g, Carubv10007638m.g, Carubv10007652m.g, Carubv10007663m.g, Carubv10007665m.g, Carubv10007666m.g,
Carubv10007668m.g, Carubv10007687m.g, Carubv10007690m.g, Carubv10007696m.g, Carubv10007699m.g, Carubv10007703m.g, Carubv10007709m.g, Carubv10007710m.g, Carubv10007712m.g, Carubv10007714m.g, Carubv10007730m.g, Carubv10007732m.g, Carubv10007742m.g, Carubv10007745m.g, Carubv10007756m.g, Carubv10007758m.g, Carubv10007781m.g, Carubv10007784m.g, Carubv10007785m.g, Carubv10007787m.g, Carubv10007803m.g, Carubv10007811m.g, Carubv10007814m.g, Carubv10007818m.g, Carubv10007827m.g,
Carubv10007834m.g, Carubv10007853m.g, Carubv10007856m.g, Carubv10007861m.g, Carubv10007864m.g, Carubv10007866m.g, Carubv10007871m.g, Carubv10007898m.g, Carubv10007899m.g, Carubv10007901m.g, Carubv10007902m.g, Carubv10007905m.g, Carubv10007923m.g, Carubv10007929m.g, Carubv10007931m.g, Carubv10007935m.g, Carubv10007942m.g, Carubv10007959m.g, Carubv10007961m.g, Carubv10007963m.g, Carubv10007973m.g, Carubv10007978m.g, Carubv10007979m.g, Carubv10007986m.g, Carubv10007989m.g,
Carubv10007990m.g, Carubv10007995m.g, Carubv10008002m.g, Carubv10008015m.g, Carubv10008018m.g, Carubv10008019m.g, Carubv10008020m.g, Carubv10008039m.g, Carubv10008056m.g, Carubv10008058m.g, Carubv10008062m.g, Carubv10008065m.g, Carubv10008067m.g, Carubv10008068m.g, Carubv10008081m.g, Carubv10008082m.g, Carubv10008083m.g, Carubv10008084m.g, Carubv10008086m.g, Carubv10008090m.g, Carubv10008091m.g, Carubv10008092m.g, Carubv10008097m.g, Carubv10008098m.g, Carubv10008101m.g,
Carubv10008103m.g, Carubv10008106m.g, Carubv10008122m.g, Carubv10008123m.g, Carubv10008132m.g, Carubv10008135m.g, Carubv10008137m.g, Carubv10008138m.g, Carubv10008141m.g, Carubv10008143m.g, Carubv10008146m.g, Carubv10008149m.g, Carubv10008150m.g, Carubv10008154m.g, Carubv10008158m.g, Carubv10008159m.g, Carubv10008160m.g, Carubv10008164m.g, Carubv10008169m.g, Carubv10008173m.g, Carubv10008174m.g, Carubv10008175m.g, Carubv10008180m.g, Carubv10008182m.g, Carubv10008185m.g,
Carubv10008188m.g, Carubv10008191m.g, Carubv10008192m.g, Carubv10008196m.g, Carubv10008200m.g, Carubv10008201m.g, Carubv10008206m.g, Carubv10008210m.g, Carubv10008214m.g, Carubv10008216m.g, Carubv10008221m.g, Carubv10008222m.g, Carubv10008224m.g, Carubv10008227m.g, Carubv10008230m.g, Carubv10008236m.g, Carubv10008239m.g, Carubv10008244m.g, Carubv10008247m.g, Carubv10008248m.g, Carubv10008252m.g, Carubv10008253m.g, Carubv10008254m.g, Carubv10008272m.g, Carubv10008275m.g,
Carubv10008276m.g, Carubv10008285m.g, Carubv10008290m.g, Carubv10008301m.g, Carubv10008304m.g, Carubv10008307m.g, Carubv10008308m.g, Carubv10008314m.g, Carubv10008317m.g, Carubv10008323m.g, Carubv10008326m.g, Carubv10008331m.g, Carubv10008333m.g, Carubv10008346m.g, Carubv10008351m.g, Carubv10008352m.g, Carubv10008357m.g, Carubv10008359m.g, Carubv10008360m.g, Carubv10008363m.g, Carubv10008366m.g, Carubv10008368m.g, Carubv10008374m.g, Carubv10008376m.g, Carubv10008379m.g,
Carubv10008380m.g, Carubv10008382m.g, Carubv10008388m.g, Carubv10008389m.g, Carubv10008394m.g, Carubv10008396m.g, Carubv10008398m.g, Carubv10008399m.g, Carubv10008400m.g, Carubv10008401m.g, Carubv10008402m.g, Carubv10008407m.g, Carubv10008408m.g, Carubv10008413m.g, Carubv10008416m.g, Carubv10008422m.g, Carubv10008425m.g, Carubv10008427m.g, Carubv10008428m.g, Carubv10008432m.g, Carubv10008433m.g, Carubv10008434m.g, Carubv10008437m.g, Carubv10008439m.g, Carubv10008443m.g,
Carubv10008444m.g, Carubv10008453m.g, Carubv10008455m.g, Carubv10008463m.g, Carubv10008464m.g, Carubv10008465m.g, Carubv10008469m.g, Carubv10008470m.g, Carubv10008481m.g, Carubv10008488m.g, Carubv10008493m.g, Carubv10008500m.g, Carubv10008502m.g, Carubv10008504m.g, Carubv10008507m.g, Carubv10008510m.g, Carubv10008511m.g, Carubv10008512m.g, Carubv10008513m.g, Carubv10008517m.g, Carubv10008521m.g, Carubv10008523m.g, Carubv10008525m.g, Carubv10008529m.g, Carubv10008542m.g,
Carubv10008543m.g, Carubv10008549m.g, Carubv10008551m.g, Carubv10008559m.g, Carubv10008561m.g, Carubv10008563m.g, Carubv10008565m.g, Carubv10008566m.g, Carubv10008567m.g, Carubv10008568m.g, Carubv10008573m.g, Carubv10008575m.g, Carubv10008580m.g, Carubv10008582m.g, Carubv10008584m.g, Carubv10008585m.g, Carubv10008590m.g, Carubv10008594m.g, Carubv10008597m.g, Carubv10008599m.g, Carubv10008604m.g, Carubv10008605m.g, Carubv10008608m.g, Carubv10008615m.g, Carubv10008620m.g,
Carubv10008621m.g, Carubv10008631m.g, Carubv10008638m.g, Carubv10008640m.g, Carubv10008643m.g, Carubv10008650m.g, Carubv10008653m.g, Carubv10008658m.g, Carubv10008664m.g, Carubv10008668m.g, Carubv10008669m.g, Carubv10008672m.g, Carubv10008674m.g, Carubv10008676m.g, Carubv10008679m.g, Carubv10008684m.g, Carubv10008692m.g, Carubv10008693m.g, Carubv10008697m.g, Carubv10008704m.g, Carubv10008705m.g, Carubv10008709m.g, Carubv10008716m.g, Carubv10008717m.g, Carubv10008721m.g,
Carubv10008730m.g, Carubv10008731m.g, Carubv10008732m.g, Carubv10008733m.g, Carubv10008738m.g, Carubv10008739m.g, Carubv10008750m.g, Carubv10008753m.g, Carubv10008755m.g, Carubv10008756m.g, Carubv10008757m.g, Carubv10008759m.g, Carubv10008763m.g, Carubv10008764m.g, Carubv10008767m.g, Carubv10008775m.g, Carubv10008779m.g, Carubv10008780m.g, Carubv10008784m.g, Carubv10008791m.g, Carubv10008794m.g, Carubv10008797m.g, Carubv10008800m.g, Carubv10008801m.g, Carubv10008814m.g,
Carubv10008815m.g, Carubv10008818m.g, Carubv10008821m.g, Carubv10008828m.g, Carubv10008829m.g, Carubv10008833m.g, Carubv10008835m.g, Carubv10008839m.g, Carubv10008846m.g, Carubv10008847m.g, Carubv10008853m.g, Carubv10008854m.g, Carubv10008859m.g, Carubv10008860m.g, Carubv10008862m.g, Carubv10008867m.g, Carubv10008871m.g, Carubv10008878m.g, Carubv10008882m.g, Carubv10008885m.g, Carubv10008889m.g, Carubv10008891m.g, Carubv10008893m.g, Carubv10008894m.g, Carubv10008899m.g,
Carubv10008905m.g, Carubv10008909m.g, Carubv10008915m.g, Carubv10008918m.g, Carubv10008922m.g, Carubv10008924m.g, Carubv10008925m.g, Carubv10008938m.g, Carubv10008939m.g, Carubv10008940m.g, Carubv10008942m.g, Carubv10008943m.g, Carubv10008945m.g, Carubv10008946m.g, Carubv10008951m.g, Carubv10008952m.g, Carubv10008955m.g, Carubv10008958m.g, Carubv10008962m.g, Carubv10008973m.g, Carubv10008979m.g, Carubv10008984m.g, Carubv10008987m.g, Carubv10008991m.g, Carubv10008992m.g,
Carubv10008999m.g, Carubv10009001m.g, Carubv10009002m.g, Carubv10009006m.g, Carubv10009011m.g, Carubv10009020m.g, Carubv10009026m.g, Carubv10009029m.g, Carubv10009032m.g, Carubv10009034m.g, Carubv10009035m.g, Carubv10009041m.g, Carubv10009052m.g, Carubv10009053m.g, Carubv10009058m.g, Carubv10009066m.g, Carubv10009067m.g, Carubv10009079m.g, Carubv10009081m.g, Carubv10009082m.g, Carubv10009084m.g, Carubv10009087m.g, Carubv10009088m.g, Carubv10009090m.g, Carubv10009094m.g,
Carubv10009097m.g, Carubv10009098m.g, Carubv10009100m.g, Carubv10009105m.g, Carubv10009109m.g, Carubv10009110m.g, Carubv10009125m.g, Carubv10009128m.g, Carubv10009129m.g, Carubv10009130m.g, Carubv10009131m.g, Carubv10009132m.g, Carubv10009134m.g, Carubv10009138m.g, Carubv10009141m.g, Carubv10009143m.g, Carubv10009147m.g, Carubv10009155m.g, Carubv10009166m.g, Carubv10009167m.g, Carubv10009183m.g, Carubv10009190m.g, Carubv10009192m.g, Carubv10009193m.g, Carubv10009196m.g,
Carubv10009197m.g, Carubv10009198m.g, Carubv10009201m.g, Carubv10009203m.g, Carubv10009204m.g, Carubv10009205m.g, Carubv10009209m.g, Carubv10009210m.g, Carubv10009213m.g, Carubv10009215m.g, Carubv10009218m.g, Carubv10009224m.g, Carubv10009226m.g, Carubv10009230m.g, Carubv10009235m.g, Carubv10009242m.g, Carubv10009257m.g, Carubv10009259m.g, Carubv10009264m.g, Carubv10009265m.g, Carubv10009270m.g, Carubv10009287m.g, Carubv10009291m.g, Carubv10009295m.g, Carubv10009296m.g,
Carubv10009297m.g, Carubv10009307m.g, Carubv10009309m.g, Carubv10009311m.g, Carubv10009313m.g, Carubv10009321m.g, Carubv10009331m.g, Carubv10009334m.g, Carubv10009335m.g, Carubv10009342m.g, Carubv10009346m.g, Carubv10009348m.g, Carubv10009350m.g, Carubv10009357m.g, Carubv10009358m.g, Carubv10009369m.g, Carubv10009370m.g, Carubv10009374m.g, Carubv10009377m.g, Carubv10009382m.g, Carubv10009386m.g, Carubv10009389m.g, Carubv10009390m.g, Carubv10009392m.g, Carubv10009394m.g,
Carubv10009395m.g, Carubv10009398m.g, Carubv10009399m.g, Carubv10009400m.g, Carubv10009403m.g, Carubv10009404m.g, Carubv10009406m.g, Carubv10009409m.g, Carubv10009413m.g, Carubv10009417m.g, Carubv10009421m.g, Carubv10009423m.g, Carubv10009431m.g, Carubv10009438m.g, Carubv10009440m.g, Carubv10009443m.g, Carubv10009451m.g, Carubv10009455m.g, Carubv10009458m.g, Carubv10009461m.g, Carubv10009466m.g, Carubv10009468m.g, Carubv10009471m.g, Carubv10009474m.g, Carubv10009486m.g,
Carubv10009487m.g, Carubv10009492m.g, Carubv10009494m.g, Carubv10009501m.g, Carubv10009506m.g, Carubv10009511m.g, Carubv10009513m.g, Carubv10009518m.g, Carubv10009519m.g, Carubv10009522m.g, Carubv10009526m.g, Carubv10009531m.g, Carubv10009533m.g, Carubv10009538m.g, Carubv10009542m.g, Carubv10009545m.g, Carubv10009548m.g, Carubv10009552m.g, Carubv10009554m.g, Carubv10009558m.g, Carubv10009559m.g, Carubv10009560m.g, Carubv10009562m.g, Carubv10009567m.g, Carubv10009571m.g,
Carubv10009576m.g, Carubv10009586m.g, Carubv10009601m.g, Carubv10009603m.g, Carubv10009610m.g, Carubv10009616m.g, Carubv10009618m.g, Carubv10009622m.g, Carubv10009627m.g, Carubv10009628m.g, Carubv10009629m.g, Carubv10009638m.g, Carubv10009639m.g, Carubv10009641m.g, Carubv10009647m.g, Carubv10009649m.g, Carubv10009650m.g, Carubv10009662m.g, Carubv10009666m.g, Carubv10009667m.g, Carubv10009669m.g, Carubv10009673m.g, Carubv10009675m.g, Carubv10009676m.g, Carubv10009677m.g,
Carubv10009679m.g, Carubv10009681m.g, Carubv10009684m.g, Carubv10009687m.g, Carubv10009689m.g, Carubv10009697m.g, Carubv10009701m.g, Carubv10009709m.g, Carubv10009720m.g, Carubv10009727m.g, Carubv10009728m.g, Carubv10009730m.g, Carubv10009733m.g, Carubv10009735m.g, Carubv10009746m.g, Carubv10009749m.g, Carubv10009750m.g, Carubv10009752m.g, Carubv10009753m.g, Carubv10009755m.g, Carubv10009758m.g, Carubv10009760m.g, Carubv10009763m.g, Carubv10009764m.g, Carubv10009765m.g,
Carubv10009766m.g, Carubv10009774m.g, Carubv10009775m.g, Carubv10009780m.g, Carubv10009783m.g, Carubv10009784m.g, Carubv10009788m.g, Carubv10009789m.g, Carubv10009792m.g, Carubv10009798m.g, Carubv10009799m.g, Carubv10009809m.g, Carubv10009812m.g, Carubv10009820m.g, Carubv10009826m.g, Carubv10009828m.g, Carubv10009830m.g, Carubv10009831m.g, Carubv10009845m.g, Carubv10009846m.g, Carubv10009851m.g, Carubv10009856m.g, Carubv10009857m.g, Carubv10009861m.g, Carubv10009864m.g,
Carubv10009865m.g, Carubv10009871m.g, Carubv10009875m.g, Carubv10009882m.g, Carubv10009883m.g, Carubv10009884m.g, Carubv10009893m.g, Carubv10009894m.g, Carubv10009895m.g, Carubv10009896m.g, Carubv10009897m.g, Carubv10009907m.g, Carubv10009912m.g, Carubv10009915m.g, Carubv10009918m.g, Carubv10009921m.g, Carubv10009925m.g, Carubv10009932m.g, Carubv10009938m.g, Carubv10009940m.g, Carubv10009947m.g, Carubv10009953m.g, Carubv10009956m.g, Carubv10009959m.g, Carubv10009961m.g,
Carubv10009966m.g, Carubv10009967m.g, Carubv10009970m.g, Carubv10009976m.g, Carubv10009978m.g, Carubv10009983m.g, Carubv10009986m.g, Carubv10009990m.g, Carubv10009992m.g, Carubv10009998m.g, Carubv10010000m.g, Carubv10010005m.g, Carubv10010009m.g, Carubv10010017m.g, Carubv10010022m.g, Carubv10010025m.g, Carubv10010029m.g, Carubv10010030m.g, Carubv10010034m.g, Carubv10010035m.g, Carubv10010040m.g, Carubv10010049m.g, Carubv10010051m.g, Carubv10010053m.g, Carubv10010058m.g,
Carubv10010061m.g, Carubv10010065m.g, Carubv10010073m.g, Carubv10010078m.g, Carubv10010089m.g, Carubv10010090m.g, Carubv10010094m.g, Carubv10010104m.g, Carubv10010105m.g, Carubv10010110m.g, Carubv10010111m.g, Carubv10010125m.g, Carubv10010132m.g, Carubv10010134m.g, Carubv10010138m.g, Carubv10010147m.g, Carubv10010148m.g, Carubv10010157m.g, Carubv10010159m.g, Carubv10010163m.g, Carubv10010164m.g, Carubv10010170m.g, Carubv10010176m.g, Carubv10010177m.g, Carubv10010180m.g,
Carubv10010187m.g, Carubv10010189m.g, Carubv10010202m.g, Carubv10010206m.g, Carubv10010219m.g, Carubv10010227m.g, Carubv10010249m.g, Carubv10010253m.g, Carubv10010255m.g, Carubv10010258m.g, Carubv10010263m.g, Carubv10010264m.g, Carubv10010268m.g, Carubv10010275m.g, Carubv10010276m.g, Carubv10010283m.g, Carubv10010288m.g, Carubv10010295m.g, Carubv10010296m.g, Carubv10010299m.g, Carubv10010301m.g, Carubv10010303m.g, Carubv10010306m.g, Carubv10010307m.g, Carubv10010308m.g,
Carubv10010313m.g, Carubv10010333m.g, Carubv10010334m.g, Carubv10010335m.g, Carubv10010336m.g, Carubv10010337m.g, Carubv10010340m.g, Carubv10010342m.g, Carubv10010349m.g, Carubv10010359m.g, Carubv10010373m.g, Carubv10010376m.g, Carubv10010377m.g, Carubv10010391m.g, Carubv10010397m.g, Carubv10010398m.g, Carubv10010400m.g, Carubv10010402m.g, Carubv10010417m.g, Carubv10010429m.g, Carubv10010430m.g, Carubv10010431m.g, Carubv10010433m.g, Carubv10010438m.g, Carubv10010445m.g,
Carubv10010452m.g, Carubv10010454m.g, Carubv10010458m.g, Carubv10010460m.g, Carubv10010462m.g, Carubv10010466m.g, Carubv10010467m.g, Carubv10010469m.g, Carubv10010471m.g, Carubv10010474m.g, Carubv10010479m.g, Carubv10010491m.g, Carubv10010495m.g, Carubv10010496m.g, Carubv10010497m.g, Carubv10010502m.g, Carubv10010504m.g, Carubv10010505m.g, Carubv10010507m.g, Carubv10010510m.g, Carubv10010513m.g, Carubv10010519m.g, Carubv10010523m.g, Carubv10010528m.g, Carubv10010531m.g,
Carubv10010532m.g, Carubv10010534m.g, Carubv10010535m.g, Carubv10010536m.g, Carubv10010540m.g, Carubv10010547m.g, Carubv10010556m.g, Carubv10010557m.g, Carubv10010560m.g, Carubv10010569m.g, Carubv10010574m.g, Carubv10010578m.g, Carubv10010581m.g, Carubv10010590m.g, Carubv10010611m.g, Carubv10010623m.g, Carubv10010628m.g, Carubv10010632m.g, Carubv10010633m.g, Carubv10010636m.g, Carubv10010649m.g, Carubv10010650m.g, Carubv10010653m.g, Carubv10010656m.g, Carubv10010657m.g,
Carubv10010672m.g, Carubv10010673m.g, Carubv10010679m.g, Carubv10010682m.g, Carubv10010688m.g, Carubv10010695m.g, Carubv10010705m.g, Carubv10010714m.g, Carubv10010717m.g, Carubv10010729m.g, Carubv10010737m.g, Carubv10010750m.g, Carubv10010754m.g, Carubv10010771m.g, Carubv10010776m.g, Carubv10010777m.g, Carubv10010781m.g, Carubv10010791m.g, Carubv10010792m.g, Carubv10010796m.g, Carubv10010801m.g, Carubv10010804m.g, Carubv10010810m.g, Carubv10010819m.g, Carubv10010825m.g,
Carubv10010827m.g, Carubv10010829m.g, Carubv10010833m.g, Carubv10010835m.g, Carubv10010845m.g, Carubv10010863m.g, Carubv10010878m.g, Carubv10010886m.g, Carubv10010889m.g, Carubv10010891m.g, Carubv10010898m.g, Carubv10010899m.g, Carubv10010903m.g, Carubv10010908m.g, Carubv10010914m.g, Carubv10010920m.g, Carubv10010925m.g, Carubv10010933m.g, Carubv10010943m.g, Carubv10010949m.g, Carubv10010951m.g, Carubv10010955m.g, Carubv10010970m.g, Carubv10010973m.g, Carubv10010976m.g,
Carubv10010977m.g, Carubv10010982m.g, Carubv10010991m.g, Carubv10010995m.g, Carubv10010996m.g, Carubv10010999m.g, Carubv10011004m.g, Carubv10011005m.g, Carubv10011027m.g, Carubv10011035m.g, Carubv10011037m.g, Carubv10011039m.g, Carubv10011040m.g, Carubv10011042m.g, Carubv10011048m.g, Carubv10011049m.g, Carubv10011050m.g, Carubv10011052m.g, Carubv10011054m.g, Carubv10011057m.g, Carubv10011058m.g, Carubv10011061m.g, Carubv10011063m.g, Carubv10011066m.g, Carubv10011077m.g,
Carubv10011079m.g, Carubv10011081m.g, Carubv10011082m.g, Carubv10011095m.g, Carubv10011096m.g, Carubv10011097m.g, Carubv10011109m.g, Carubv10011115m.g, Carubv10011122m.g, Carubv10011130m.g, Carubv10011137m.g, Carubv10011142m.g, Carubv10011148m.g, Carubv10011156m.g, Carubv10011167m.g, Carubv10011169m.g, Carubv10011173m.g, Carubv10011178m.g, Carubv10011179m.g, Carubv10011189m.g, Carubv10011192m.g, Carubv10011196m.g, Carubv10011198m.g, Carubv10011199m.g, Carubv10011200m.g,
Carubv10011204m.g, Carubv10011205m.g, Carubv10011207m.g, Carubv10011218m.g, Carubv10011224m.g, Carubv10011225m.g, Carubv10011227m.g, Carubv10011234m.g, Carubv10011245m.g, Carubv10011249m.g, Carubv10011251m.g, Carubv10011257m.g, Carubv10011262m.g, Carubv10011265m.g, Carubv10011267m.g, Carubv10011274m.g, Carubv10011276m.g, Carubv10011280m.g, Carubv10011283m.g, Carubv10011290m.g, Carubv10011293m.g, Carubv10011294m.g, Carubv10011297m.g, Carubv10011305m.g, Carubv10011309m.g,
Carubv10011316m.g, Carubv10011318m.g, Carubv10011323m.g, Carubv10011327m.g, Carubv10011338m.g, Carubv10011344m.g, Carubv10011351m.g, Carubv10011357m.g, Carubv10011360m.g, Carubv10011363m.g, Carubv10011365m.g, Carubv10011367m.g, Carubv10011373m.g, Carubv10011374m.g, Carubv10011379m.g, Carubv10011395m.g, Carubv10011396m.g, Carubv10011400m.g, Carubv10011401m.g, Carubv10011407m.g, Carubv10011409m.g, Carubv10011412m.g, Carubv10011431m.g, Carubv10011433m.g, Carubv10011436m.g,
Carubv10011438m.g, Carubv10011439m.g, Carubv10011449m.g, Carubv10011453m.g, Carubv10011459m.g, Carubv10011461m.g, Carubv10011462m.g, Carubv10011472m.g, Carubv10011475m.g, Carubv10011477m.g, Carubv10011490m.g, Carubv10011494m.g, Carubv10011496m.g, Carubv10011498m.g, Carubv10011500m.g, Carubv10011511m.g, Carubv10011519m.g, Carubv10011521m.g, Carubv10011523m.g, Carubv10011524m.g, Carubv10011525m.g, Carubv10011527m.g, Carubv10011528m.g, Carubv10011537m.g, Carubv10011538m.g
